MapMan bin: RNA processing > messenger ribonucleoparticle (mRNP) export > TREX/THO mRNP trafficking complex > THO subcomplex > component THOC1/HPR1
Species: Quercus lobata
Database: MapMan bin assignment (PLAZA 5.0)
Identifier: 16.10.1.1.1
Parent bin: RNA processing > messenger ribonucleoparticle (mRNP) export > TREX/THO mRNP trafficking complex > THO subcomplex

Genes assigned to this bin (2):
- LOC115953380 (THO complex subunit 1-like)
- LOC115986951 (THO complex subunit 1-like)
